Tetrahydrofolate biosynthesis in Thiosulfatimonas sediminis

Class: Cofactor biosynthesis. Proteins placed by automatic annotation (unreviewed entries).

Sub-pathway: 2-amino-4-hydroxy-6-hydroxymethyl-7,8-dihydropteridine diphosphate from 7,8-dihydroneopterin triphosphate
Step 3 of 4: dihydroneopterin aldolase (EC 4.1.2.25); 7,8-dihydroneopterin epimerase (EC 5.1.99.8). Genes: THMIRHAS_21140 (A0A6F8PX90)
  7,8-dihydroneopterin = 6-hydroxymethyl-7,8-dihydropterin + glycolaldehyde [RHEA:10540]
  7,8-dihydroneopterin = 7,8-dihydromonapterin [RHEA:45328]

Sub-pathway: 7,8-dihydrofolate from 2-amino-4-hydroxy-6-hydroxymethyl-7,8-dihydropteridine diphosphate and 4-aminobenzoate
Step 1 of 2: dihydropteroate synthase (EC 2.5.1.15). Genes: THMIRHAS_17430 (A0A6F8PWM3)
  (7,8-dihydropterin-6-yl)methyl diphosphate + 4-aminobenzoate = 7,8-dihydropteroate + diphosphate [RHEA:19949]
Step 2 of 2: tetrahydrofolate synthase (EC 6.3.2.17); dihydrofolate synthase (EC 6.3.2.12). Genes: folC (THMIRHAS_17500, A0A6F8PWG6)
  (6S)-5,6,7,8-tetrahydrofolyl-(gamma-L-Glu)(n) + L-glutamate + ATP = (6S)-5,6,7,8-tetrahydrofolyl-(gamma-L-Glu)(n+1) + ADP + phosphate + H(+) [RHEA:10580]
  7,8-dihydropteroate + L-glutamate + ATP = 7,8-dihydrofolate + ADP + phosphate + H(+) [RHEA:23584]
  10-formyltetrahydrofolyl-(gamma-L-Glu)(n) + L-glutamate + ATP = 10-formyltetrahydrofolyl-(gamma-L-Glu)(n+1) + ADP + phosphate + H(+) [RHEA:51904]
  (6R)-5,10-methylenetetrahydrofolyl-(gamma-L-Glu)(n) + L-glutamate + ATP = (6R)-5,10-methylenetetrahydrofolyl-(gamma-L-Glu)(n+1) + ADP + phosphate + H(+) [RHEA:51912]

Sub-pathway: 5,6,7,8-tetrahydrofolate from 7,8-dihydrofolate
Step 1 of 1: dihydrofolate reductase (EC 1.5.1.3). Genes: THMIRHAS_19180 (A0A6F8PWP7)
  (6S)-5,6,7,8-tetrahydrofolate + NADP(+) = 7,8-dihydrofolate + NADPH + H(+) [RHEA:15009]

Not placed at a step:
Other members. Genes: folK (THMIRHAS_08490, A0A6F8PTQ2)
